Organism: Erigeron canadensis
Source: MapMan bin assignment (PLAZA 5.0)

Peptidase (1):
ECA236G4919

Peptidase (3):
ECA247G0660, ECA247G0490, ECA247G0911

MapMan bin: Protein homeostasis > proteolysis > metallopeptidase activities > M16 families
Identifier: 19.4.5.4
Parent bin: Protein homeostasis > proteolysis > metallopeptidase activities
Child terms with annotated genes: Protein homeostasis > proteolysis > metallopeptidase activities > M16 families > peptidase (PQQL-like) (1); Protein homeostasis > proteolysis > metallopeptidase activities > M16 families > peptidase (Nardilysin-like) (3)
